# Vitamin B6 metabolism - Roseovarius rhodophyticola
KEGG pathway rrl00750
Organism: Roseovarius rhodophyticola (Prokaryotes > Bacteria > Alphaproteobacteria > Roseovarius)
Projected from a reference pathway through KEGG orthologs, so not all of it need apply to this organism.
Only part of this genome's gene assignments is listed here.
Class: Metabolism > Metabolism of cofactors and vitamins

Reactions:
* Pyridoxine phosphate => Pyridoxal phosphate. Pyridoxine phosphate + Oxygen <=> Hydrogen peroxide + Pyridoxal phosphate (R00278, EC 1.4.3.5). Catalysed by pyridoxamine 5'-phosphate oxidase: pdxH (RZS32_017560).
* O-Phospho-4-hydroxy-L-threonine => 4-Hydroxy-L-threonine. O-Phospho-4-hydroxy-L-threonine + H2O <=> 4-Hydroxy-L-threonine + Orthophosphate (R05086, EC 4.2.3.1). Catalysed by threonine synthase: thrC (RZS32_012425).
* Pyridoxine <=> Pyridoxal. Pyridoxine + Oxygen <=> Pyridoxal + Hydrogen peroxide (R01711, EC 1.4.3.5). Catalysed by pyridoxamine 5'-phosphate oxidase: pdxH.
* Pyridoxamine phosphate => Pyridoxal phosphate. Pyridoxamine phosphate + H2O + Oxygen <=> Pyridoxal phosphate + Ammonia + Hydrogen peroxide (R00277, EC 1.4.3.5). Catalysed by pyridoxamine 5'-phosphate oxidase: pdxH.
* Pyridoxamine <=> Pyridoxal. Pyridoxamine + H2O + Oxygen <=> Pyridoxal + Ammonia + Hydrogen peroxide (R01710, EC 1.4.3.5). Catalysed by pyridoxamine 5'-phosphate oxidase: pdxH.
